EMBL GEMs Tateyamaria omphalii DOK1 4: genome-scale metabolic model of Tateyamaria omphalii DOK1 4
Built automatically with CarveMe from the RefSeq genome (Machado et al. 2018, PMID 30192979).

The model has 1606 reactions, 1179 metabolites and 823 genes. Metabolites by compartment: cytosol 838, periplasm 198, extracellular space 143.
The model file names no subsystems; reactions are grouped by the subsystem or pathway that their identifiers have in BiGG, VMH, KEGG or MetaCyc, so a group may be only a fragment of its pathway.

Subsystems (reactions, genes):
- Exchange and demand reactions: 142, 0
- Cell Envelope Biosynthesis: 119, 44
- Cofactor and Prosthetic Group Biosynthesis: 116, 98
- Transport, Inner Membrane: 115, 76
- Glycerophospholipid metabolism: 108, 14
- Alternate Carbon Metabolism: 99, 87
- Nucleotide Salvage Pathway: 89, 44
- Transport, Outer Membrane Porin: 78, 5
- Transport: 59, 58
- Membrane Lipid Metabolism: 57, 43
- Inorganic Ion Transport and Metabolism: 38, 27
- Arginine and proline metabolism: 32, 29
- Purine and Pyrimidine Biosynthesis: 21, 21
- Tyrosine, Tryptophan, and Phenylalanine Metabolism: 20, 26
- Glycolysis / Gluconeogenesis: 19, 27
- Transport, Outer Membrane: 18, 7
- Murein Recycling: 18, 20
- Transport, extracellular: 18, 13
- Oxidative Phosphorylation: 18, 22
- Valine, leucine, and isoleucine metabolism: 16, 21
- Reactions with no subsystem: 16, 10
- Methionine Metabolism: 15, 10
- Lipopolysaccharide Biosynthesis / Recycling: 15, 12
- PHAs Metabolism: 14, 2
- Threonine and Lysine Metabolism: 13, 14
- Pentose phosphate pathway: 13, 12
- Folate Metabolism: 13, 11
- Histidine metabolism: 12, 13
- Pyruvate metabolism: 11, 16
- Glycine and Serine Metabolism: 11, 13
- Amino acids and related molecules: 11, 8
- Murein Biosynthesis: 11, 11
- Cysteine Metabolism: 10, 15
- Carbohydrates and related molecules: 10, 5
- Citric Acid Cycle: 9, 10
- Membrane Metabolism: 9, 1
- 4 hydroxyphenylacetate catabolism: 8, 6
- Nucleotides and nucleic acids: 7, 6
- Nitrogen metabolism: 7, 8
- Tyrosine metabolism: 6, 5
- Lipids: 6, 3
- Lysine metabolism: 6, 5
- Aromatic Compounds Degradation, B Ketoadipate pathway: 5, 7
- Vitamins and Cofactor Biosynthesis: 5, 3
- Polyprenyl Metabolism: 5, 2
- Anaplerotic Reactions: 5, 7
- NAD Metabolism: 5, 3
- Nucleotides: 4, 3
- Sulfur metabolism: 4, 2
- Methylglyoxal Metabolism: 4, 2
- Aromatic Compound degradation: 4, 1
- Fatty acid synthesis: 4, 2
- Central Metabolism: 4, 6
- Glycine, serine, alanine, and threonine metabolism: 4, 4
- Aromatic Acid Breakdown: 3, 4
- Fatty Acid Degradation: 3, 3
- TCA cycle: 3, 4
- Alanine and Aspartate Metabolism: 3, 6
- Glycerolipid metabolism: 3, 4
- Membrane bioenergetics: 3, 1
- Pyrimidine catabolism: 3, 3
- Valine, leucine and isoleucine degradation: 3, 2
- Fatty acid activation: 3, 3
- Phosphate and sulfur: 3, 1
- Galactose metabolism: 3, 1
- Glutamate metabolism: 3, 5
- Glyoxylate and dicarboxylate metabolism: 3, 6
- Mannan Metabolism: 3, 1
- Nucleotide Metabolism: 2, 2
- Amino Acid Metabolism: 2, 3
- 1 2 Propanediol Catabolism: 2, 2
- Glycine, serine and threonine metabolism: 2, 1
- Alternate Carbon and Nitrogen source, Amines and Polyamines Metabolism: 2, 2
- Butanoate metabolism: 2, 3
- Other Amino Acid Metabolism: 2, 3
- Riboflavin metabolism: 2, 3
- Fatty Acid Metabolism: 2, 0
- Fructose and mannose metabolism: 2, 3
- Wood Ljungadhl Pathway: 2, 1
- Putative Transporters: 2, 0
- Glyoxylate Metabolism: 2, 3
- Mannitol Metabolism: 2, 0
- Biomass and maintenance functions: 2, 2
- Gluconeogenesis: 2, 1
- Respiration: 2, 2
- Benzoate degradation: 1, 2
- Propanoate metabolism: 1, 2
- Purine metabolism (De novo): 1, 2
- Stickland Reaction: 1, 1
- Redox Metabolism: 1, 1
- Ubiquinone Biosynthesis: 1, 1
- Urea cycle/amino group metabolism: 1, 1
- Other function: 1, 1
- Folate biosynthesis: 1, 0
- UTP/CTP de novo Synthesis: 1, 1
- Phenylacetyl-CoA pathway: 1, 4
- Methane metabolism: 1, 3
- Photosynthesis: 1, 0
- Glycolysis: 1, 0
- One carbon pool by folate: 1, 2
- Purine metabolism: 1, 1
- Glutathione metabolism: 1, 1
- Terpenoid backbone biosynthesis: 1, 1
- Citrate cycle (TCA cycle): 1, 1
- Fatty acid elongation: 1, 2
- Channel-type facilitator: 1, 6
- Starch and sucrose metabolism: 1, 1
- Inositol phosphate metabolism: 1, 2
- Inositol Metabolism: 1, 1
- Energy Metabolism: 1, 1
- Other: 1, 0
- Phenylalanine metabolism: 1, 5
- Vitamin B6 metabolism: 1, 1
- Pyridoxine Metabolism: 1, 1
- Raffinose Metabolism: 1, 1
- Alternate Carbon source: 1, 1
- Secondary transporters: 1, 1
- Cofactor Metabolism: 1, 1
- Alanine, aspartate and glutamate metabolism: 1, 1
- Oxidoreduction of electron transfer metabolites: 1, 1
- SUCC transport: 1, 1
- Sulfur Cysteine and methionine metabolism: 1, 0
- Cofactor and Prosthetic Group Metabolism: 1, 4
- ATP-driven transport: 1, 5
- Pyrimidine metabolism: 1, 1
- Thiamine metabolism: 1, 0
- Tryptophan metabolism: 1, 5
- UREA CYCLE: 1, 7
- Transport, ABC system: 1, 5

Biomass reaction Biomass reaction: 0.000215957 10-Formyltetrahydrofolate + 0.497466 L-Alanine + 0.000215957 S-Adenosyl-L-methionine + 0.286451 L-Arginine + 0.233442 L-Asparagine + 0.233442 L-Aspartate + 52.4155 ATP + 0.00504062 Calcium + 0.00504062 Chloride + 0.000557809 Coenzyme A + 9.68419e-05 Co2+ + 0.129292 CTP + 0.000686609 Cu2+ + 0.0886878 L-Cysteine + 0.0253397 DATP + 0.0261638 DCTP + 0.0261638 DGTP + 0.0253397 DTTP + 0.000215957 Flavin adenine dinucleotide oxidized + 0.00650293 Fe2+ + 0.00756142 Fe3+ + 0.254849 L-Glutamine + 0.254849 L-Glutamate + 0.59329 Glycine + 0.208303 GTP + 47.0666 H2O + 0.0917461 L-Histidine + 0.281354 L-Isoleucine + 0.189029 Potassium + 0.436303 L-Leucine + 0.332324 L-Lysine + 0.148832 L-Methionine + 0.00840103 Magnesium + 0.000215957 5,10-Methylenetetrahydrofolate + 0.000669178 Mn2+ + 9.68419e-05 Menaquinol 8 + 0.00177318 Nicotinamide adenine dinucleotide + 0.000432883 Nicotinamide adenine dinucleotide phosphate + 0.179414 L-Phenylalanine + 0.214074 L-Proline + 0.000215957 Pyridoxal 5'-phosphate + 0.000215957 Riboflavin + 0.208977 L-Serine + 0.004201 Sulfate + 0.000215957 5,6,7,8-Tetrahydrofolate + 0.000215957 Thiamine diphosphate + 0.245675 L-Threonine + 0.0550478 L-Tryptophan + 0.133541 L-Tyrosine + 0.0968419 Undecaprenyl-diphospho-N-acetylmuramoyl-(N-acetylglucosamine)-L-ala-D-glu-meso-2,6-diaminopimeloyl-D-ala-D-ala + 0.139553 UTP + 0.409798 L-Valine + 0.000330231 Zinc => 52.2462 ADP + 52.2462 H+ + 52.242 Phosphate + 0.749462 Diphosphate